# Vesicle trafficking > endomembrane trafficking > protein recycling > Retromer protein recycling complex > VPS35 component

Organism: Arabidopsis thaliana
Source: MapMan bin assignment (Mercator4 X4, Ensembl Plants 39)

Genes assigned to this bin (2):
- VPS35B (VPS35 homolog B)
- VPS35C (VPS35 homolog C)

Identifier: 22.6.5.3.1
Parent bin: Vesicle trafficking > endomembrane trafficking > protein recycling > Retromer protein recycling complex
